Pentose phosphate pathway - Hippoglossus hippoglossus (Atlantic halibut)
KEGG pathway hhip00030
Organism: Hippoglossus hippoglossus (Atlantic halibut) (Eukaryotes > Animals > Fishes > other Teleostei)
Projected from a reference pathway through KEGG orthologs, so not all of it need apply to this organism.
Class: Metabolism > Carbohydrate metabolism

## Pentose phosphate pathway (Pentose phosphate cycle) (module M00004, complete in this genome)
(1) beta-D-Glucose 6-phosphate => D-Glucono-1,5-lactone 6-phosphate. beta-D-Glucose 6-phosphate + NADP+ <=> D-Glucono-1,5-lactone 6-phosphate + NADPH + H+ (R02736, EC 1.1.1.363, 1.1.1.49). Catalysed by glucose-6-phosphate 1-dehydrogenase: g6pd (117764058), 117764772; hexose-6-phosphate dehydrogenase: h6pd (117761613). Alternatively: beta-D-Glucose 6-phosphate + NAD+ <=> D-Glucono-1,5-lactone 6-phosphate + NADH + H+ (R10907, EC 1.1.1.363). Catalysed by glucose-6-phosphate 1-dehydrogenase: g6pd, 117764772.
(2) D-Glucono-1,5-lactone 6-phosphate => 6-Phospho-D-gluconate. D-Glucono-1,5-lactone 6-phosphate + H2O <=> 6-Phospho-D-gluconate (R02035, EC 3.1.1.31). Catalysed by 6-phosphogluconolactonase: pgls (117766623); hexose-6-phosphate dehydrogenase: h6pd.
(3) 6-Phospho-D-gluconate => D-Ribulose 5-phosphate. 6-Phospho-D-gluconate + NADP+ <=> D-Ribulose 5-phosphate + CO2 + NADPH + H+ (R01528, EC 1.1.1.44). Catalysed by 6-phosphogluconate dehydrogenase: pgd (117764883). Alternatively: 6-Phospho-D-gluconate + NAD+ <=> D-Ribulose 5-phosphate + CO2 + NADH + H+ (R10221, EC 1.1.1.343). Catalysed by 6-phosphogluconate dehydrogenase: pgd.
(4) D-Ribulose 5-phosphate <=> D-Xylulose 5-phosphate (R01529, EC 5.1.3.1). Catalysed by ribulose-phosphate 3-epimerase: rpe (117754648).
(5) From the product of step 3: D-Ribulose 5-phosphate <=> D-Ribose 5-phosphate. D-Ribose 5-phosphate <=> D-Ribulose 5-phosphate (R01056, EC 5.3.1.6). Catalysed by ribose 5-phosphate isomerase A: rpia (117756375).
(6) D-Ribose 5-phosphate + D-Xylulose 5-phosphate <=> Sedoheptulose 7-phosphate + D-Glyceraldehyde 3-phosphate. Sedoheptulose 7-phosphate + D-Glyceraldehyde 3-phosphate <=> D-Ribose 5-phosphate + D-Xylulose 5-phosphate (R01641, EC 2.2.1.1). Catalysed by transketolase: tkta (117761511), tktb (117764549), 117765097.
(7) Sedoheptulose 7-phosphate + D-Glyceraldehyde 3-phosphate <=> D-Erythrose 4-phosphate + D-Fructose 6-phosphate (R08575, EC 2.2.1.2). Catalysed by transaldolase: taldo1 (117755622).
(8) D-Erythrose 4-phosphate + D-Xylulose 5-phosphate <=> D-Fructose 6-phosphate + D-Glyceraldehyde 3-phosphate. D-Fructose 6-phosphate + D-Glyceraldehyde 3-phosphate <=> D-Erythrose 4-phosphate + D-Xylulose 5-phosphate (R01067, EC 2.2.1.1). Catalysed by transketolase: tkta, tktb, 117765097.
(9) D-Fructose 6-phosphate <=> alpha-D-Glucose 6-phosphate. alpha-D-Glucose 6-phosphate <=> D-Fructose 6-phosphate (R13199, EC 5.3.1.9). Catalysed by glucose-6-phosphate isomerase: gpib (117757241), 117762645, 117762646.
(10) alpha-D-Glucose 6-phosphate <=> beta-D-Glucose 6-phosphate (R02739, EC 5.3.1.9). Catalysed by glucose-6-phosphate isomerase: gpib, 117762645, 117762646.

## Further reactions
* D-Fructose 6-phosphate => D-Fructose 1,6-bisphosphate. ATP + D-Fructose 6-phosphate <=> ADP + D-Fructose 1,6-bisphosphate (R00756, EC 2.7.1.11). Catalysed by 6-phosphofructokinase 1: pfkpa (117754285), pfkla (117755439), 117761678, pfkma (117764174), 117778529.
* D-Fructose 1,6-bisphosphate <=> D-Glyceraldehyde 3-phosphate. D-Fructose 1,6-bisphosphate <=> Glycerone phosphate + D-Glyceraldehyde 3-phosphate (R01068, EC 4.1.2.13). Catalysed by fructose-bisphosphate aldolase, class I: 117752779, 117752780, 117766328, aldob (117769129), aldoca (117773445), aldocb (117774158).
* D-Ribose 5-phosphate <=> 5-Phospho-alpha-D-ribose 1-diphosphate. ATP + D-Ribose 5-phosphate <=> AMP + 5-Phospho-alpha-D-ribose 1-diphosphate (R01049, EC 2.7.6.1). Catalysed by ribose-phosphate pyrophosphokinase: prps1b (117768980), 117775664.
* D-Fructose 1,6-bisphosphate => D-Fructose 6-phosphate. D-Fructose 1,6-bisphosphate + H2O <=> D-Fructose 6-phosphate + Orthophosphate (R00762, EC 3.1.3.11). Catalysed by fructose-1,6-bisphosphatase I: fbp1a (117768103), fbp2 (117768104), fbp1b (117772091).
* alpha-D-Glucose 6-phosphate <=> beta-D-Fructose 6-phosphate (R02740, EC 5.3.1.9). Catalysed by glucose-6-phosphate isomerase: gpib, 117762645, 117762646.
* D-Gluconic acid => 6-Phospho-D-gluconate. ATP + D-Gluconic acid <=> ADP + 6-Phospho-D-gluconate (R01737, EC 2.7.1.12). Catalysed by gluconokinase: 117768124.
* D-Glycerate => 2-Phospho-D-glycerate. D-Glycerate + ATP <=> 2-Phospho-D-glycerate + ADP (R08572, EC 2.7.1.165). Catalysed by glycerate 2-kinase: glyctk (117761392).
* D-Glucono-1,5-lactone => D-Gluconic acid. D-Glucono-1,5-lactone + H2O <=> D-Gluconic acid (R01519, EC 3.1.1.17). Catalysed by gluconolactonase: rgn (117773034).
* D-Ribose <=> D-Ribose 5-phosphate. ATP + D-Ribose <=> ADP + D-Ribose 5-phosphate (R01051, EC 2.7.1.15). Catalysed by ribokinase: rbks (117756206).
* alpha-D-Ribose 1-phosphate <=> D-Ribose 5-phosphate (R01057, EC 5.4.2.2, 5.4.2.7). Catalysed by phosphoglucomutase: pgm1 (117759710), 117778226; phosphoglucomutase / phosphopentomutase: pgm2 (117766661).
* Sedoheptulose => Sedoheptulose 7-phosphate. ATP + Sedoheptulose <=> ADP + Sedoheptulose 7-phosphate (R01844, EC 2.7.1.14). Catalysed by sedoheptulokinase: shpk (117774042).
* 2-Deoxy-D-ribose 1-phosphate <=> 2-Deoxy-D-ribose 5-phosphate (R02749, EC 5.4.2.7). Catalysed by phosphoglucomutase / phosphopentomutase: pgm2.
* 2-Deoxy-D-ribose 5-phosphate <=> D-Glyceraldehyde 3-phosphate. 2-Deoxy-D-ribose 5-phosphate <=> D-Glyceraldehyde 3-phosphate + Acetaldehyde (R01066, EC 4.1.2.4). Catalysed by deoxyribose-phosphate aldolase: dera (117757543).
* Deoxyribose <=> 2-Deoxy-D-ribose 5-phosphate. 2-Deoxy-D-ribose 5-phosphate + ADP <=> Deoxyribose + ATP (R02750, EC 2.7.1.15). Catalysed by ribokinase: rbks.

## Modules complete in this genome
* Pentose phosphate pathway (Pentose phosphate cycle) (M00004)
* PRPP biosynthesis, ribose-5P => PRPP (M00005)
* Pentose phosphate pathway, oxidative phase, glucose-6P => ribulose-5P (M00006)
* Pentose phosphate pathway, non-oxidative phase, fructose-6P => ribose-5P (M00007)
